Phenylalanine, tyrosine and tryptophan biosynthesis - Streptomyces koyangensis
KEGG pathway sky00400
Organism: Streptomyces koyangensis (Prokaryotes > Bacteria > Actinomycetota > Streptomyces)
The steps and any description are KEGG's general ones. This genome's genes are matched to them by orthology.
Class: Metabolism > Amino acid metabolism

## Shikimate pathway, phosphoenolpyruvate + erythrose-4P => chorismate (module M00022, partly present)
1. Phosphoenolpyruvate + D-Erythrose 4-phosphate => 2-Dehydro-3-deoxy-D-arabino-heptonate 7-phosphate. Phosphoenolpyruvate + D-Erythrose 4-phosphate + H2O <=> 2-Dehydro-3-deoxy-D-arabino-heptonate 7-phosphate + Orthophosphate (R01826, EC 2.5.1.54). Catalysed by 3-deoxy-7-phosphoheptulonate synthase: D0C37_25700.
2. 2-Dehydro-3-deoxy-D-arabino-heptonate 7-phosphate => 3-Dehydroquinate. 2-Dehydro-3-deoxy-D-arabino-heptonate 7-phosphate <=> 3-Dehydroquinate + Orthophosphate (R03083, EC 4.2.3.4). Catalysed by 3-dehydroquinate synthase: D0C37_28830.
3. 3-Dehydroquinate <=> 3-Dehydroshikimate. 3-Dehydroquinate <=> 3-Dehydroshikimate + H2O (R03084, EC 4.2.1.10). Catalysed by 3-dehydroquinate dehydratase II: aroQ (D0C37_26440).
4. 3-Dehydroshikimate <=> Shikimate. Reaction R02413. No gene is listed for this step.
5. Shikimate => Shikimate 3-phosphate. ATP + Shikimate <=> ADP + Shikimate 3-phosphate (R02412, EC 2.7.1.71). Catalysed by shikimate kinase: D0C37_28825.
6. Shikimate 3-phosphate <=> 5-O-(1-Carboxyvinyl)-3-phosphoshikimate. Phosphoenolpyruvate + Shikimate 3-phosphate <=> Orthophosphate + 5-O-(1-Carboxyvinyl)-3-phosphoshikimate (R03460, EC 2.5.1.19). Catalysed by 3-phosphoshikimate 1-carboxyvinyltransferase: aroA (D0C37_09675).
7. 5-O-(1-Carboxyvinyl)-3-phosphoshikimate => Chorismate. 5-O-(1-Carboxyvinyl)-3-phosphoshikimate <=> Chorismate + Orthophosphate (R01714, EC 4.2.3.5). Catalysed by chorismate synthase: aroC (D0C37_28820).

## Tryptophan biosynthesis, chorismate => tryptophan (module M00023, partly present)
1. Chorismate => Anthranilate. Chorismate + Ammonia <=> Anthranilate + Pyruvate + H2O (R00985, EC 4.1.3.27). Catalysed by anthranilate synthase component I: D0C37_26070. Alternatively: Chorismate + L-Glutamine <=> Anthranilate + Pyruvate + L-Glutamate (R00986, EC 4.1.3.27). Catalysed by anthranilate synthase component I: D0C37_26070.
2. Anthranilate <=> N-(5-Phospho-D-ribosyl)anthranilate. N-(5-Phospho-D-ribosyl)anthranilate + Diphosphate <=> Anthranilate + 5-Phospho-alpha-D-ribose 1-diphosphate (R01073, EC 2.4.2.18). Catalysed by anthranilate phosphoribosyltransferase: trpD (D0C37_25515).
3. N-(5-Phospho-D-ribosyl)anthranilate <=> 1-(2-Carboxyphenylamino)-1-deoxy-D-ribulose 5-phosphate (R03509, EC 5.3.1.24). Catalysed by phosphoribosyl isomerase A: priA (D0C37_26030).
4. 1-(2-Carboxyphenylamino)-1-deoxy-D-ribulose 5-phosphate <=> Indoleglycerol phosphate. 1-(2-Carboxyphenylamino)-1-deoxy-D-ribulose 5-phosphate <=> Indoleglycerol phosphate + CO2 + H2O (R03508, EC 4.1.1.48). Catalysed by indole-3-glycerol phosphate synthase: trpC (D0C37_26090).
5. Indoleglycerol phosphate <=> L-Tryptophan. L-Serine + Indoleglycerol phosphate <=> L-Tryptophan + D-Glyceraldehyde 3-phosphate + H2O (R02722, EC 4.2.1.20). Catalysed by tryptophan synthase alpha chain: D0C37_03910, D0C37_26100; tryptophan synthase beta chain: trpB (D0C37_26095).

## Phenylalanine biosynthesis, chorismate => phenylpyruvate => phenylalanine (module M00024, partly present)
1. Chorismate <=> Prephenate (R01715, EC 5.4.99.5). Catalysed by chorismate mutase: D0C37_26185; chorismate mutase: D0C37_20750.
2. Prephenate => Phenylpyruvate. Prephenate <=> Phenylpyruvate + H2O + CO2 (R01373, EC 4.2.1.51). Catalysed by prephenate dehydratase: D0C37_16780.
3. Phenylpyruvate <=> L-Phenylalanine. L-Phenylalanine + 2-Oxoglutarate <=> Phenylpyruvate + L-Glutamate (R00694, EC 2.6.1.1, 2.6.1.9). Catalysed by aspartate aminotransferase: D0C37_20135; histidinol-phosphate aminotransferase: hisC (D0C37_16700), D0C37_26015, D0C37_26845.

## Tyrosine biosynthesis, chorismate => HPP => tyrosine (module M00025, partly present)
1. Chorismate <=> Prephenate. Reaction R01715 (D0C37_26185, D0C37_20750), as in step 1 of module M00024.
2. Prephenate <=> 3-(4-Hydroxyphenyl)pyruvate. Prephenate + NAD+ <=> 3-(4-Hydroxyphenyl)pyruvate + CO2 + NADH + H+ (R01728, EC 1.3.1.12). Catalysed by prephenate dehydrogenase: D0C37_27325, D0C37_28245.
3. 3-(4-Hydroxyphenyl)pyruvate <=> L-Tyrosine. L-Tyrosine + 2-Oxoglutarate <=> 3-(4-Hydroxyphenyl)pyruvate + L-Glutamate (R00734, EC 2.6.1.1, 2.6.1.9). Catalysed by aspartate aminotransferase: D0C37_20135; histidinol-phosphate aminotransferase: hisC, D0C37_26015, D0C37_26845.

## Further reactions
L-Arogenate => L-Phenylalanine. L-Arogenate <=> L-Phenylalanine + H2O + CO2 (R00691, EC 4.2.1.51). Catalysed by prephenate dehydratase: D0C37_16780.
Indoleglycerol phosphate <=> Indole. Indoleglycerol phosphate <=> Indole + D-Glyceraldehyde 3-phosphate (R02340, EC 4.2.1.20). Catalysed by tryptophan synthase alpha chain: D0C37_03910, D0C37_26100; tryptophan synthase beta chain: trpB.
Indole => L-Tryptophan. L-Serine + Indole <=> L-Tryptophan + H2O (R00674, EC 4.2.1.20). Catalysed by tryptophan synthase alpha chain: D0C37_03910, D0C37_26100; tryptophan synthase beta chain: trpB.
